FAD biosynthesis in Streptomyces chromofuscus

Class: Cofactor biosynthesis. Proteins placed by automatic annotation (unreviewed entries).

Sub-pathway: FAD from FMN
Step 1 of 1: FAD synthase (EC 2.7.7.2). Genes: IPT68_01735 (A0A7M2TAL3)
  FMN + ATP + H(+) = FAD + diphosphate [RHEA:17237]
Step 1 of 1: FAD synthase (EC 2.7.7.2); riboflavin kinase (EC 2.7.1.26). Genes: IPT68_27105 (A0A7M2T3W9)
  FMN + ATP + H(+) = FAD + diphosphate [RHEA:17237]
  riboflavin + ATP = FMN + ADP + H(+) [RHEA:14357]
